MapMan bin: Solute transport > carrier-mediated transport > MFS superfamily > molybdate anion transporter (MOT2)
Species: Marchantia polymorpha
Database: MapMan bin assignment (PLAZA 5.0)
Identifier: 24.2.2.15
Parent bin: Solute transport > carrier-mediated transport > MFS superfamily

Genes assigned to this bin (2):
- Mapoly0037s0043
- Mapoly0138s0039
